# Circadian rhythm - fly - Globicephala melas (long-finned pilot whale)
KEGG pathway gmf04711
Organism: Globicephala melas (long-finned pilot whale) (Eukaryotes > Animals > Mammals > Artiodactyla)
The steps and any description are KEGG's general ones. This genome's genes are matched to them by orthology.
Class: Organismal Systems > Environmental adaptation

Circadian rhythm is an internal biological clock, which enables to sustain an approximately 24-hour rhythm in the absence of environmental cues. In the fruit fly Drosophila melanogaster, seven genes that contribute to the central clock function are known: period (per), timeless (tim), Clock (Clk), cycle (cyc), vrille (vri), double-time (dbt), and shaggy (sgg). The core of the circadian clock consists of molecular feedback loops where per and tim gene products (PER and TIM proteins) eventually turn off their own transcription. The CLK/CYC heterodimer activates transcription of per and tim genes, while the PER and TIM repressor proteins accumulate in the cytoplasm. After nuclear entry of PER and TIM, transcription is inhibited by direct binding of the PER/TIM heterodimer to the CLK/CYC heterodimer. This shutoff lasts until the PER and TIM proteins are degraded allowing a new round of transcription to occur.

Interactions and regulation (reference wiring, genes placed by orthology):
- Key: -> activation, -| inhibition, => induced expression, =| repressed expression, --- binding, -+- dissociation, ..> indirect effect, -/- lost interaction, ... state change.
- CSNK1E phosphorylates PER2
- PER2 -> the complex of CSNK1E + PER2
- the complex of CSNK1E + PER2 ... the complex of CSNK1E + PER2
- the complex of CSNK1E + PER2 ... the complex of CSNK1E + PER2
- the complex of CSNK1E + PER2 -| the complex of BMAL1 + CLOCK
- the complex of BMAL1 + CLOCK => PER2; HLF
- HLF => CLOCK; BMAL1
- the complex of LSM12 + ATXN2/ATXN2L -> PER2 (indirect effect)

Genes:
- CLOCK (115865644): circadian locomoter output cycles kaput protein [K02223; EC 2.3.1.48]
- BMAL1 (115839583): aryl hydrocarbon receptor nuclear translocator-like protein 1 [K02296]
- PER2 (115854946): period circadian protein 2 [K02633]
- GSK3B (115853832): glycogen synthase kinase 3 beta [K03083; EC 2.7.11.26]
- CSNK1E (115852801): casein kinase 1, epsilon [K08960; EC 2.7.11.1]
- HLF (115866303): hepatic leukemia factor [K09057]
- ATXN2 (115855281): ataxin-2 [K23625]
- ATXN2L (115861150): ataxin-2 [K23625]
- LSM12 (115848273): protein LSM12 [K23643]
